A KEGG organism pathway
Organism: Clostridium botulinum B1 Okra (Prokaryotes > Bacteria > Clostridia > Clostridium)
The steps and any description are KEGG's general ones. This genome's genes are matched to them by orthology.

Reaction sequence 1:
(1) Acetyl-[acyl-carrier protein] + Malonyl-[acyl-carrier protein] => Acetoacetyl-[acp]. Acetyl-[acyl-carrier protein] + Malonyl-[acyl-carrier protein] <=> Acetoacetyl-[acp] + CO2 + Acyl-carrier protein (R04355, EC 2.3.1.179). Catalysed by 3-oxoacyl-[acyl-carrier-protein] synthase II: fabF (CLD_0887).
(2) Acetoacetyl-[acp] <=> (3R)-3-Hydroxybutanoyl-[acyl-carrier protein]. (3R)-3-Hydroxybutanoyl-[acyl-carrier protein] + NADP+ <=> Acetoacetyl-[acp] + NADPH + H+ (R04533, EC 1.1.1.100). Catalysed by 3-oxoacyl-[acyl-carrier protein] reductase: CLD_0246, fabG (CLD_0886).
(3) (3R)-3-Hydroxybutanoyl-[acyl-carrier protein] <=> But-2-enoyl-[acyl-carrier protein]. (3R)-3-Hydroxybutanoyl-[acyl-carrier protein] <=> But-2-enoyl-[acyl-carrier protein] + H2O (R04428, EC 4.2.1.59). Catalysed by 3-hydroxyacyl-[acyl-carrier-protein] dehydratase: fabZ (CLD_0889).
(4) But-2-enoyl-[acyl-carrier protein] <=> Butyryl-[acp]. Butyryl-[acp] + NAD+ <=> But-2-enoyl-[acyl-carrier protein] + NADH + H+ (R04429, EC 1.3.1.9). Catalysed by enoyl-[acyl-carrier protein] reductase II: CLD_0884.
(5) Butyryl-[acp] + Malonyl-[acyl-carrier protein] => 3-Oxohexanoyl-[acp]. Butyryl-[acp] + Malonyl-[acyl-carrier protein] <=> 3-Oxohexanoyl-[acp] + CO2 + Acyl-carrier protein (R04952, EC 2.3.1.179). Catalysed by 3-oxoacyl-[acyl-carrier-protein] synthase II: fabF.
(6) 3-Oxohexanoyl-[acp] <=> (3R)-3-Hydroxyhexanoyl-[acyl-carrier protein]. (3R)-3-Hydroxyhexanoyl-[acyl-carrier protein] + NADP+ <=> 3-Oxohexanoyl-[acp] + NADPH + H+ (R04953, EC 1.1.1.100). Catalysed by 3-oxoacyl-[acyl-carrier protein] reductase: CLD_0246, fabG.
(7) (3R)-3-Hydroxyhexanoyl-[acyl-carrier protein] <=> trans-Hex-2-enoyl-[acp]. (3R)-3-Hydroxyhexanoyl-[acyl-carrier protein] <=> trans-Hex-2-enoyl-[acp] + H2O (R04954, EC 4.2.1.59). Catalysed by 3-hydroxyacyl-[acyl-carrier-protein] dehydratase: fabZ.
(8) trans-Hex-2-enoyl-[acp] <=> Hexanoyl-[acp]. Hexanoyl-[acp] + NAD+ <=> trans-Hex-2-enoyl-[acp] + NADH + H+ (R04955, EC 1.3.1.9). Catalysed by enoyl-[acyl-carrier protein] reductase II: CLD_0884.
(9) Hexanoyl-[acp] + Malonyl-[acyl-carrier protein] => 3-Oxooctanoyl-[acp]. Hexanoyl-[acp] + Malonyl-[acyl-carrier protein] <=> 3-Oxooctanoyl-[acp] + CO2 + Acyl-carrier protein (R04957, EC 2.3.1.179). Catalysed by 3-oxoacyl-[acyl-carrier-protein] synthase II: fabF.
(10) 3-Oxooctanoyl-[acp] <=> (3R)-3-Hydroxyoctanoyl-[acyl-carrier protein]. (3R)-3-Hydroxyoctanoyl-[acyl-carrier protein] + NADP+ <=> 3-Oxooctanoyl-[acp] + NADPH + H+ (R04536, EC 1.1.1.100). Catalysed by 3-oxoacyl-[acyl-carrier protein] reductase: CLD_0246, fabG.
(11) (3R)-3-Hydroxyoctanoyl-[acyl-carrier protein] <=> trans-Oct-2-enoyl-[acp]. (3R)-3-Hydroxyoctanoyl-[acyl-carrier protein] <=> trans-Oct-2-enoyl-[acp] + H2O (R04537, EC 4.2.1.59). Catalysed by 3-hydroxyacyl-[acyl-carrier-protein] dehydratase: fabZ.
(12) trans-Oct-2-enoyl-[acp] <=> Octanoyl-[acp]. Octanoyl-[acp] + NAD+ <=> trans-Oct-2-enoyl-[acp] + NADH + H+ (R04958, EC 1.3.1.9). Catalysed by enoyl-[acyl-carrier protein] reductase II: CLD_0884.
(13) Octanoyl-[acp] + Malonyl-[acyl-carrier protein] => 3-Oxodecanoyl-[acp]. Octanoyl-[acp] + Malonyl-[acyl-carrier protein] <=> 3-Oxodecanoyl-[acp] + CO2 + Acyl-carrier protein (R04960, EC 2.3.1.179). Catalysed by 3-oxoacyl-[acyl-carrier-protein] synthase II: fabF.
(14) 3-Oxodecanoyl-[acp] <=> (3R)-3-Hydroxydecanoyl-[acyl-carrier protein]. (3R)-3-Hydroxydecanoyl-[acyl-carrier protein] + NADP+ <=> 3-Oxodecanoyl-[acp] + NADPH (R04534, EC 1.1.1.100). Catalysed by 3-oxoacyl-[acyl-carrier protein] reductase: CLD_0246, fabG.
(15) (3R)-3-Hydroxydecanoyl-[acyl-carrier protein] <=> trans-Dec-2-enoyl-[acp]. (3R)-3-Hydroxydecanoyl-[acyl-carrier protein] <=> trans-Dec-2-enoyl-[acp] + H2O (R04535, EC 4.2.1.59). Catalysed by 3-hydroxyacyl-[acyl-carrier-protein] dehydratase: fabZ.
(16) trans-Dec-2-enoyl-[acp] <=> Decanoyl-[acp]. Decanoyl-[acp] + NAD+ <=> trans-Dec-2-enoyl-[acp] + NADH + H+ (R04961, EC 1.3.1.9). Catalysed by enoyl-[acyl-carrier protein] reductase II: CLD_0884.
(17) Decanoyl-[acp] + Malonyl-[acyl-carrier protein] => 3-Oxododecanoyl-[acp]. Decanoyl-[acp] + Malonyl-[acyl-carrier protein] <=> 3-Oxododecanoyl-[acp] + CO2 + Acyl-carrier protein (R04963, EC 2.3.1.179). Catalysed by 3-oxoacyl-[acyl-carrier-protein] synthase II: fabF.
(18) 3-Oxododecanoyl-[acp] <=> (3R)-3-Hydroxydodecanoyl-[acyl-carrier protein]. (3R)-3-Hydroxydodecanoyl-[acyl-carrier protein] + NADP+ <=> 3-Oxododecanoyl-[acp] + NADPH + H+ (R04964, EC 1.1.1.100). Catalysed by 3-oxoacyl-[acyl-carrier protein] reductase: CLD_0246, fabG.
(19) (3R)-3-Hydroxydodecanoyl-[acyl-carrier protein] <=> trans-Dodec-2-enoyl-[acp]. (3R)-3-Hydroxydodecanoyl-[acyl-carrier protein] <=> trans-Dodec-2-enoyl-[acp] + H2O (R04965, EC 4.2.1.59). Catalysed by 3-hydroxyacyl-[acyl-carrier-protein] dehydratase: fabZ.
(20) trans-Dodec-2-enoyl-[acp] <=> Dodecanoyl-[acyl-carrier protein]. Dodecanoyl-[acyl-carrier protein] + NAD+ <=> trans-Dodec-2-enoyl-[acp] + NADH + H+ (R04724, EC 1.3.1.9). Catalysed by enoyl-[acyl-carrier protein] reductase II: CLD_0884.
(21) Dodecanoyl-[acyl-carrier protein] + Malonyl-[acyl-carrier protein] => 3-Oxotetradecanoyl-[acp]. Dodecanoyl-[acyl-carrier protein] + Malonyl-[acyl-carrier protein] <=> 3-Oxotetradecanoyl-[acp] + CO2 + Acyl-carrier protein (R04726, EC 2.3.1.179). Catalysed by 3-oxoacyl-[acyl-carrier-protein] synthase II: fabF.
(22) 3-Oxotetradecanoyl-[acp] <=> (3R)-3-Hydroxytetradecanoyl-[acyl-carrier protein]. (3R)-3-Hydroxytetradecanoyl-[acyl-carrier protein] + NADP+ <=> 3-Oxotetradecanoyl-[acp] + NADPH + H+ (R04566, EC 1.1.1.100). Catalysed by 3-oxoacyl-[acyl-carrier protein] reductase: CLD_0246, fabG.
(23) (3R)-3-Hydroxytetradecanoyl-[acyl-carrier protein] <=> trans-Tetradec-2-enoyl-[acp]. (3R)-3-Hydroxytetradecanoyl-[acyl-carrier protein] <=> trans-Tetradec-2-enoyl-[acp] + H2O (R04568, EC 4.2.1.59). Catalysed by 3-hydroxyacyl-[acyl-carrier-protein] dehydratase: fabZ.
(24) trans-Tetradec-2-enoyl-[acp] <=> Tetradecanoyl-[acp]. Tetradecanoyl-[acp] + NAD+ <=> trans-Tetradec-2-enoyl-[acp] + NADH + H+ (R04966, EC 1.3.1.9). Catalysed by enoyl-[acyl-carrier protein] reductase II: CLD_0884.
(25) Tetradecanoyl-[acp] + Malonyl-[acyl-carrier protein] => 3-Oxohexadecanoyl-[acp]. Tetradecanoyl-[acp] + Malonyl-[acyl-carrier protein] <=> 3-Oxohexadecanoyl-[acp] + CO2 + Acyl-carrier protein (R04968, EC 2.3.1.179). Catalysed by 3-oxoacyl-[acyl-carrier-protein] synthase II: fabF.
(26) 3-Oxohexadecanoyl-[acp] <=> (3R)-3-Hydroxypalmitoyl-[acyl-carrier protein]. (3R)-3-Hydroxypalmitoyl-[acyl-carrier protein] + NADP+ <=> 3-Oxohexadecanoyl-[acp] + NADPH + H+ (R04543, EC 1.1.1.100). Catalysed by 3-oxoacyl-[acyl-carrier protein] reductase: CLD_0246, fabG.
(27) (3R)-3-Hydroxypalmitoyl-[acyl-carrier protein] <=> trans-Hexadec-2-enoyl-[acp]. (3R)-3-Hydroxypalmitoyl-[acyl-carrier protein] <=> trans-Hexadec-2-enoyl-[acp] + H2O (R04544, EC 4.2.1.59). Catalysed by 3-hydroxyacyl-[acyl-carrier-protein] dehydratase: fabZ.
(28) trans-Hexadec-2-enoyl-[acp] <=> Hexadecanoyl-[acp]. Hexadecanoyl-[acp] + NAD+ <=> trans-Hexadec-2-enoyl-[acp] + NADH + H+ (R04969, EC 1.3.1.9). Catalysed by enoyl-[acyl-carrier protein] reductase II: CLD_0884.

Reaction sequence 2 (genes listed for only part of it):
(1) Acetyl-CoA <=> Malonyl-CoA. ATP + Acetyl-CoA + HCO3- <=> ADP + Orthophosphate + Malonyl-CoA (R00742, EC 6.4.1.2). Catalysed by acetyl-CoA carboxylase, biotin carboxylase subunit: accC (CLD_0890); acetyl-CoA carboxylase carboxyl transferase subunit alpha: accA (CLD_0892); acetyl-CoA carboxylase carboxyl transferase subunit beta: accD (CLD_0891); acetyl-CoA carboxylase biotin carboxyl carrier protein: accB (CLD_0888).
(2) Malonyl-CoA => Malonyl-[acyl-carrier protein]. Malonyl-CoA + Acyl-carrier protein <=> CoA + Malonyl-[acyl-carrier protein] (R01626, EC 2.3.1.39). Catalysed by [acyl-carrier-protein] S-malonyltransferase: fabD (CLD_0885).
(3) From the substrate of step 1: Acetyl-CoA => Acetyl-[acyl-carrier protein]. Reaction R01624. No gene is listed for this step.
(4) Acetyl-[acyl-carrier protein] + Malonyl-[acyl-carrier protein] => Acetoacetyl-[acp]. Reaction R04355 (fabF), as in step 1 of reaction sequence 1.
- Alternative to steps 3-4: Acetyl-CoA + Malonyl-[acyl-carrier protein] => Acetoacetyl-[acp]. Acetyl-CoA + Malonyl-[acyl-carrier protein] <=> Acetoacetyl-[acp] + CoA + CO2 (R10707, EC 2.3.1.180). Catalysed by 3-oxoacyl-[acyl-carrier-protein] synthase III: CLD_0035, fabH (CLD_0882).

Further reactions:
- Acyl-[acyl-carrier protein] + Malonyl-[acyl-carrier protein] => 3-Oxoacyl-[acyl-carrier protein]. Acyl-[acyl-carrier protein] + Malonyl-[acyl-carrier protein] <=> 3-Oxoacyl-[acyl-carrier protein] + CO2 + Acyl-carrier protein (R02768, EC 2.3.1.179). Catalysed by 3-oxoacyl-[acyl-carrier-protein] synthase II: fabF.
- 3-Oxoacyl-[acyl-carrier protein] <=> (3R)-3-Hydroxyacyl-[acyl-carrier protein]. (3R)-3-Hydroxyacyl-[acyl-carrier protein] + NADP+ <=> 3-Oxoacyl-[acyl-carrier protein] + NADPH + H+ (R02767, EC 1.1.1.100). Catalysed by 3-oxoacyl-[acyl-carrier protein] reductase: CLD_0246, fabG.
- (3R)-3-Hydroxyacyl-[acyl-carrier protein] <=> trans-2,3-Dehydroacyl-[acyl-carrier protein]. (3R)-3-Hydroxyacyl-[acyl-carrier protein] <=> trans-2,3-Dehydroacyl-[acyl-carrier protein] + H2O (R10208, EC 4.2.1.59). Catalysed by 3-hydroxyacyl-[acyl-carrier-protein] dehydratase: fabZ.
- trans-2,3-Dehydroacyl-[acyl-carrier protein] <=> Acyl-[acyl-carrier protein]. Acyl-[acyl-carrier protein] + NAD+ <=> trans-2,3-Dehydroacyl-[acyl-carrier protein] + NADH + H+ (R01403, EC 1.3.1.9). Catalysed by enoyl-[acyl-carrier protein] reductase II: CLD_0884.
- Hexadecanoyl-[acp] + Malonyl-[acyl-carrier protein] => 3-Oxostearoyl-[acp]. Hexadecanoyl-[acp] + Malonyl-[acyl-carrier protein] <=> 3-Oxostearoyl-[acp] + Acyl-carrier protein + CO2 (R07762, EC 2.3.1.179). Catalysed by 3-oxoacyl-[acyl-carrier-protein] synthase II: fabF.
- 3-Oxostearoyl-[acp] <=> (3R)-3-Hydroxyoctadecanoyl-[acyl-carrier protein]. 3-Oxostearoyl-[acp] + NADPH + H+ <=> (3R)-3-Hydroxyoctadecanoyl-[acyl-carrier protein] + NADP+ (R07763, EC 1.1.1.100). Catalysed by 3-oxoacyl-[acyl-carrier protein] reductase: CLD_0246, fabG.
- (3R)-3-Hydroxyoctadecanoyl-[acyl-carrier protein] <=> (2E)-Octadecenoyl-[acp]. (3R)-3-Hydroxyoctadecanoyl-[acyl-carrier protein] <=> (2E)-Octadecenoyl-[acp] + H2O (R07764, EC 2.3.1.-, 4.2.1.-). Catalysed by 3-hydroxyacyl-[acyl-carrier-protein] dehydratase: fabZ.
- (2E)-Octadecenoyl-[acp] <=> Octadecanoyl-[acyl-carrier protein]. (2E)-Octadecenoyl-[acp] + NADH + H+ <=> Octadecanoyl-[acyl-carrier protein] + NAD+ (R07765, EC 1.3.1.9). Catalysed by enoyl-[acyl-carrier protein] reductase II: CLD_0884.

Other genes on the map:
- CLD_0883: acyl carrier protein [K02078]
- acpP (CLD_2185): acyl carrier protein [K02078]

This pathway is Fatty acid biosynthesis - Clostridium botulinum B1 Okra.
KEGG pathway cbb00061
Class: Metabolism > Lipid metabolism

Modules complete in this genome:
- Fatty acid biosynthesis, initiation (M00082)
- Fatty acid biosynthesis, elongation (M00083)
